A KEGG organism pathway
Organism: Caldicellulosiruptor owensensis (Prokaryotes > Bacteria > other Bacillota > Caldicellulosiruptor)
Projected from a reference pathway through KEGG orthologs, so not all of it need apply to this organism.

Genes:
Calow_1864: flagellar hook-basal body complex subunit FliE [K02408]
Calow_1863: flagellar M-ring protein FliF [K02409]
Calow_1862: flagellar motor switch protein FliG [K02410]
Calow_1861: H+transporting two-sector ATPase B/B' subunit [K02411]
Calow_1860: ATPase, FliI/YscN family [K02412; EC 7.4.2.8]
Calow_1859: flagellar export protein FliJ [K02413]
Calow_1857: Flagellar hook-length control protein-like, C-terminal domain protein [K02414]
Calow_1852: flagellar basal body-associated protein FliL [K02415]
Calow_1851: flagellar motor switch protein FliM [K02416]
Calow_1850: CheC, inhibitor of MCP methylation / FliN fusion protein [K02417]
Calow_1848: hypothetical protein [K02418]
Calow_1847: flagellar biosynthetic protein FliP [K02419]
Calow_1846: flagellar biosynthetic protein FliQ [K02420]
Calow_1845: flagellar biosynthetic protein FliR [K02421]
Calow_1843: flagellar biosynthesis protein FlhA [K02400]
Calow_1844: flagellar biosynthetic protein FlhB [K02401]
Calow_1866: flagellar basal-body rod protein FlgB [K02387]
Calow_1865: flagellar basal-body rod protein FlgC [K02388]
Calow_1856: flagellar hook capping protein [K02389]
Calow_1854: fagellar hook-basal body protein [K02390]
Calow_2067: fagellar hook-basal body protein [K02391]
Calow_2066: flagellar basal-body rod protein FlgG [K02392]
Calow_2065: Flagellar protein FlgJ-like protein [K02395]
Calow_1416: flagellar hook-associated protein FlgK [K02396]
Calow_1415: flagellar hook-associated protein 3 [K02397]
Calow_1407: flagellin domain protein [K02406]
Calow_1398: flagellar hook-associated 2 domain-containing protein [K02407]
Calow_1397: flagellar protein FliS [K02422]
Calow_0890: MotA/TolQ/ExbB proton channel [K02556]
Calow_0891: OmpA/MotB domain protein [K02557]
Calow_1418: Anti-sigma-28 factor FlgM family protein [K02398]
Calow_0582: RNA polymerase, sigma 70 subunit, RpoD subfamily [K03086]
Calow_0822: RNA polymerase, sigma 70 subunit, RpoD subfamily [K03086]
Calow_1834: RNA polymerase, sigma 28 subunit, FliA/WhiG subfamily [K02405]

Name of this pathway: Flagellar assembly - Caldicellulosiruptor owensensis
KEGG pathway cow02040
Class: Cellular Processes > Cell motility
